Betaine biosynthesis via choline pathway in Acinetobacter genomosp. 33YU

Class: Amine and polyamine biosynthesis. Proteins placed by automatic annotation (unreviewed entries).

Sub-pathway: betaine from betaine aldehyde
Step 1 of 1: betaine-aldehyde dehydrogenase (EC 1.2.1.8); choline dehydrogenase (EC 1.1.99.1). Genes: betA (AC058_17550, A0A1V2UQQ6)
  betaine aldehyde + NAD(+) + H2O = glycine betaine + NADH + 2 H(+) [RHEA:15305]
  choline + A = betaine aldehyde + AH2 [RHEA:17433]
Step 1 of 1: betaine-aldehyde dehydrogenase (EC 1.2.1.8). Genes: betB (AC058_17555, A0A1V2UR71)
  betaine aldehyde + NAD(+) + H2O = glycine betaine + NADH + 2 H(+) [RHEA:15305]
  betaine aldehyde + NADP(+) + H2O = glycine betaine + NADPH + 2 H(+) [RHEA:30067]

Not placed at a step:
Other members. Genes: betI (AC058_17560, A0A1V2UZ18)
